1,4-dihydroxy-2-naphthoate biosynthesis in Rarobacter faecitabidus

Class: Quinol/quinone metabolism. Proteins placed by automatic annotation (unreviewed entries).

Sub-pathway: 1,4-dihydroxy-2-naphthoate from chorismate
Step 2 of 7: 2-succinyl-5-enolpyruvyl-6-hydroxy-3-cyclohexene-1-carboxylic-acid synthase (EC 2.2.1.9). Genes: menD (FB461_0228, A0A542ZTT2)
  isochorismate + 2-oxoglutarate + H(+) = 5-enolpyruvoyl-6-hydroxy-2-succinyl-cyclohex-3-ene-1-carboxylate + CO2 [RHEA:25593]
Step 4 of 7: o-succinylbenzoate synthase (EC 4.2.1.113). Genes: menC (FB461_0227, A0A542ZTR9)
  (1R,6R)-6-hydroxy-2-succinyl-cyclohexa-2,4-diene-1-carboxylate = 2-succinylbenzoate + H2O [RHEA:10196]
Step 6 of 7: 1,4-dihydroxy-2-naphthoyl-CoA synthase (EC 4.1.3.36). Genes: menB (FB461_0219, A0A542ZU03)
  2-succinylbenzoyl-CoA + H(+) = 1,4-dihydroxy-2-naphthoyl-CoA + H2O [RHEA:26562]
